Organism: Geoalkalibacter subterraneus Red1, genome GCF_000827125.1 (Thermodesulfobacteriota); 10 of 12 orthologous groups of one pathway present.

- ModA, ABC-type molybdate transport system, periplasmic component (COG0725): GSUB_RS11255 (WP_200890139.1, 266 aa)
- ModB, ABC-type molybdate transport system, permease component (COG4149): GSUB_RS11260 (WP_040200868.1, 224 aa)
- MoaA, GTP 3',8-cyclase MoaA (COG2896; EC 4.1.99.22): GSUB_RS14465 (WP_040201420.1, 326 aa)
- MoaC, Molybdenum cofactor biosynthesis enzyme MoaC (COG0315; EC 4.6.1.17): GSUB_RS14515 (WP_040201429.1, 164 aa)
- MoaD, Molybdopterin synthase sulfur carrier subunit MoaD (COG1977; EC 2.8.1.12): GSUB_RS05225 (WP_040202129.1, 74 aa), GSUB_RS05280 (WP_040199572.1, 102 aa)
- MobA, Molybdopterin-guanine dinucleotide biosynthesis protein A (COG0746; EC 2.7.7.77): GSUB_RS11245 (WP_318025919.1, 374 aa), GSUB_RS12925 (WP_052464916.1, 483 aa)
- MobB, Molybdopterin-guanine dinucleotide biosynthesis adapter protein (COG1763): GSUB_RS11245 (WP_318025919.1, 374 aa)
- ThiF, Molybdopterin biosynthesis adenylyltransferase (COG0476; EC 2.7.7.80): GSUB_RS05220 (WP_040199560.1, 277 aa), GSUB_RS17590 (WP_040202957.1, 250 aa)
- MoeA, Molybdopterin Mo-transferase (COG0303; EC 2.10.1.1): GSUB_RS01620 (WP_040198898.1, 403 aa), GSUB_RS05255 (WP_040199568.1, 404 aa)
- MoaB, Molybdopterin adenylyltransferase MoaB/MogA (COG0521; EC 2.7.7.75): GSUB_RS05780 (WP_040199703.1, 163 aa)
Not found in this genome: ModC (COG4148), MoaE (COG0314)

Pathway or system: Molybdopterin biosynthesis.
